Organism: Crocuta crocuta. Proteins placed by automatic annotation (unreviewed entries).

Sub-pathway: L-methionine from L-homocysteine (BhmT route)
Step 1 of 1: betaine--homocysteine S-methyltransferase (EC 2.1.1.5). Genes: Bhmt (FOF47_R01226, A0A6G1B4F4)
  L-homocysteine + glycine betaine = N,N-dimethylglycine + L-methionine [RHEA:22336]

Sub-pathway: L-methionine from L-homocysteine (MetH route)
Step 1 of 1: methionine synthase (EC 2.1.1.13). Genes: Mtr (FOF47_R01435, A0A6G1A3R9)
  (6S)-5-methyl-5,6,7,8-tetrahydrofolate + L-homocysteine = (6S)-5,6,7,8-tetrahydrofolate + L-methionine [RHEA:11172]

Pathway: L-methionine biosynthesis via de novo pathway (amino-acid biosynthesis) in Crocuta crocuta.
